S-adenosyl-L-methionine biosynthesis in Geomonas terrae

Class: Amino-acid biosynthesis. Proteins placed by automatic annotation (unreviewed entries).

Sub-pathway: S-adenosyl-L-methionine from L-methionine
Step 1 of 1: methionine adenosyltransferase (EC 2.5.1.6). Genes: metK (E4633_17600, A0A4S1CCU5)
  L-methionine + ATP + H2O = S-adenosyl-L-methionine + phosphate + diphosphate [RHEA:21080]
